# Protein biosynthesis > ribosome biogenesis > large ribosomal subunit (LSU) > LSU proteome > component eL21

Organism: Arabidopsis thaliana
Source: MapMan bin assignment (MapMan store resource 532)

Genes assigned to this bin (4):
AT1G57660, AT1G09690, AT1G57860, AT1G09590

Identifier: 17.1.2.1.22
Parent bin: Protein biosynthesis > ribosome biogenesis > large ribosomal subunit (LSU) > LSU proteome
